Selenocompound metabolism in unclassified Rhodospirillales (metagenomic species pangenome msp_0695)
Subsystem of Gut microbiome atlas model msp_0695, a genome-scale metabolic model of unclassified Rhodospirillales (metagenomic species pangenome msp_0695). It holds 4 reactions.
The model file names no subsystems; reactions are grouped by the subsystem or pathway that their identifiers have in BiGG, VMH, KEGG or MetaCyc, so a group may be only a fragment of its pathway.

1. Selenomethionine methanethiol-lyase (deaminating), EC 4.4.1.11
   H2O + Selenomethionine <-> NH3 + 2-Oxobutyrate + Methaneselenol  (cytosol)

2. Selenocystathionine L-homocysteine-lyase (deaminating), EC 4.4.1.8
   H2O + Selenocystathionine -> NH3 + Pyruvate + Selenohomocysteine  (cytosol)

3. Hydrogen selenide:NADP+ oxidoreductase, EC 1.8.1.-
   3 NADPH + 3 H+ + Selenite -> 3 H2O + 3 NADP + Selenide  (cytosol)

4. ATP:selenide, water phosphotransferase, EC 2.7.9.3
   H2O + ATP + Selenide <-> Phosphate + AMP + 2 H+ + Selenophosphate  (cytosol)